Glycerolipid metabolism in Vulpes vulpes

Class: Lipid metabolism. Proteins placed by automatic annotation (unreviewed entries).

Member: diacylglycerol kinase (ATP) (EC 2.7.1.107). Genes: DGKZ (A0A3Q7TX43)
  a 1,2-diacyl-sn-glycerol + ATP = a 1,2-diacyl-sn-glycero-3-phosphate + ADP + H(+) [RHEA:10272]
  1,2-di-(9Z-octadecenoyl)-sn-glycerol + ATP = 1,2-di-(9Z-octadecenoyl)-sn-glycero-3-phosphate + ADP + H(+) [RHEA:40327]
  1-octadecanoyl-2-(5Z,8Z,11Z,14Z-eicosatetraenoyl)-sn-glycerol + ATP = 1-octadecanoyl-2-(5Z,8Z,11Z,14Z-eicosatetraenoyl)-sn-glycero-3-phosphate + ADP + H(+) [RHEA:40323]
Member: diacylglycerol kinase (ATP) (EC 2.7.1.107); alkylglycerol kinase (EC 2.7.1.93). Genes: DGKZ (A0A3Q7SSX0)
  a 1,2-diacyl-sn-glycerol + ATP = a 1,2-diacyl-sn-glycero-3-phosphate + ADP + H(+) [RHEA:10272]
  1,2-di-(9Z-octadecenoyl)-sn-glycerol + ATP = 1,2-di-(9Z-octadecenoyl)-sn-glycero-3-phosphate + ADP + H(+) [RHEA:40327]
  1-octadecanoyl-2-(5Z,8Z,11Z,14Z-eicosatetraenoyl)-sn-glycerol + ATP = 1-octadecanoyl-2-(5Z,8Z,11Z,14Z-eicosatetraenoyl)-sn-glycero-3-phosphate + ADP + H(+) [RHEA:40323]
  1,2-didecanoyl-sn-glycerol + ATP = 1,2-didecanoyl-sn-glycero-3-phosphate + ADP + H(+) [RHEA:43428]
  a 1-O-alkyl-sn-glycerol + ATP = a 1-O-alkyl-sn-glycero-3-phosphate + ADP + H(+) [RHEA:16937]
  1-O-hexadecyl-2-acetyl-sn-glycerol + ATP = 1-O-hexadecyl-2-acetyl-sn-glycero-3-phosphate + ADP + H(+) [RHEA:41676]
  1-O-alkyl-2-acyl-sn-glycerol + ATP = 1-O-alkyl-2-acyl-sn-glycero-3-phosphate + ADP + H(+) [RHEA:44072]
  1-O-hexadecyl-sn-glycerol + ATP = 1-O-hexadecyl-sn-glycero-3-phosphate + ADP + H(+) [RHEA:41672]
  1-O-hexadecyl-2-(5Z,8Z,11Z,14Z-eicosatetraenoyl)-sn-glycerol + ATP = 1-O-hexadecyl-2-(5Z,8Z,11Z,14Z-eicosatetraenoyl)-sn-glycero-3-phosphate + ADP + H(+) [RHEA:40403]
  1-hexadecanoyl-2-(9Z-octadecenoyl)-sn-glycerol + ATP = 1-hexadecanoyl-2-(9Z-octadecenoyl)-sn-glycero-3-phosphate + ADP + H(+) [RHEA:43416]
  1-O-hexadecyl-2-(9Z-octadecenoyl)-sn-glycerol + ATP = 1-O-hexadecyl-2-(9Z-octadecenoyl)-sn-glycero-3-phosphate + ADP + H(+) [RHEA:40407]
  1-hexadecanoyl-2-(5Z,8Z,11Z,14Z-eicosatetraenoyl)-sn-glycerol + ATP = 1-hexadecanoyl-2-(5Z,8Z,11Z,14Z-eicosatetraenoyl)-sn-glycero-3-phosphate + ADP + H(+) [RHEA:40335]
  1-eicosanoyl-2-(5Z,8Z,11Z,14Z)-eicosatetraenoyl-sn-glycerol + ATP = 1-eicosanoyl-2-(5Z,8Z,11Z,14Z)-eicosatetraenoyl-sn-glycero-3-phosphate + ADP + H(+) [RHEA:40331]
  1,2-di-(5Z,8Z,11Z,14Z)-eicosatetraenoyl-sn-glycerol + ATP = 1,2-di-(5Z,8Z,11Z,14Z)-eicosatetraenoyl-sn-glycero-3-phosphate + ADP + H(+) [RHEA:40351]
  1-octadecanoyl-2-(9Z-octadecenoyl)-sn-glycerol + ATP = 1-octadecanoyl-2-(9Z-octadecenoyl)-sn-glycero-3-phosphate + ADP + H(+) [RHEA:43424]
  1-octadecanoyl-2-(4Z,7Z,10Z,13Z,16Z,19Z-docosahexaenoyl)-sn-glycerol + ATP = 1-octadecanoyl-2-(4Z,7Z,10Z,13Z,16Z,19Z-docosahexaenoyl)-sn-glycero-3-phosphate + ADP + H(+) [RHEA:40359]
  1,2-ditetradecanoyl-sn-glycerol + ATP = 1,2-ditetradecanoyl-sn-glycero-3-phosphate + ADP + H(+) [RHEA:43444]
  1-(9Z-octadecenoyl)-2-hexadecanoyl-sn-glycerol + ATP = 1-(9Z)-octadecenoyl-2-hexadecanoyl-sn-glycero-3-phosphate + ADP + H(+) [RHEA:43420]
Member: diacylglycerol kinase (ATP) (EC 2.7.1.107). Genes: DGKG (A0A3Q7T131)
  a 1,2-diacyl-sn-glycerol + ATP = a 1,2-diacyl-sn-glycero-3-phosphate + ADP + H(+) [RHEA:10272]
  1,2-di-(9Z-octadecenoyl)-sn-glycerol + ATP = 1,2-di-(9Z-octadecenoyl)-sn-glycero-3-phosphate + ADP + H(+) [RHEA:40327]
  1-octadecanoyl-2-(5Z,8Z,11Z,14Z-eicosatetraenoyl)-sn-glycerol + ATP = 1-octadecanoyl-2-(5Z,8Z,11Z,14Z-eicosatetraenoyl)-sn-glycero-3-phosphate + ADP + H(+) [RHEA:40323]
  1,2-didecanoyl-sn-glycerol + ATP = 1,2-didecanoyl-sn-glycero-3-phosphate + ADP + H(+) [RHEA:43428]
  1-octadecanoyl-2-(9Z,12Z)-octadecadienoyl-sn-glycerol + ATP = 1-octadecanoyl-2-(9Z,12Z-octadecadienoyl)-sn-glycero-3-phosphate + ADP + H(+) [RHEA:40339]
Member: diacylglycerol kinase (ATP) (EC 2.7.1.107); alkylglycerol kinase (EC 2.7.1.93). Genes: DGKZ (A0A3Q7TEV8)
  a 1,2-diacyl-sn-glycerol + ATP = a 1,2-diacyl-sn-glycero-3-phosphate + ADP + H(+) [RHEA:10272]
  1,2-di-(9Z-octadecenoyl)-sn-glycerol + ATP = 1,2-di-(9Z-octadecenoyl)-sn-glycero-3-phosphate + ADP + H(+) [RHEA:40327]
  1-octadecanoyl-2-(5Z,8Z,11Z,14Z-eicosatetraenoyl)-sn-glycerol + ATP = 1-octadecanoyl-2-(5Z,8Z,11Z,14Z-eicosatetraenoyl)-sn-glycero-3-phosphate + ADP + H(+) [RHEA:40323]
  1,2-didecanoyl-sn-glycerol + ATP = 1,2-didecanoyl-sn-glycero-3-phosphate + ADP + H(+) [RHEA:43428]
  1-O-hexadecyl-sn-glycerol + ATP = 1-O-hexadecyl-sn-glycero-3-phosphate + ADP + H(+) [RHEA:41672]
  1-O-hexadecyl-2-acetyl-sn-glycerol + ATP = 1-O-hexadecyl-2-acetyl-sn-glycero-3-phosphate + ADP + H(+) [RHEA:41676]
  1-O-alkyl-2-acyl-sn-glycerol + ATP = 1-O-alkyl-2-acyl-sn-glycero-3-phosphate + ADP + H(+) [RHEA:44072]
  a 1-O-alkyl-sn-glycerol + ATP = a 1-O-alkyl-sn-glycero-3-phosphate + ADP + H(+) [RHEA:16937]
  1-O-hexadecyl-2-(9Z-octadecenoyl)-sn-glycerol + ATP = 1-O-hexadecyl-2-(9Z-octadecenoyl)-sn-glycero-3-phosphate + ADP + H(+) [RHEA:40407]
  1-O-hexadecyl-2-(5Z,8Z,11Z,14Z-eicosatetraenoyl)-sn-glycerol + ATP = 1-O-hexadecyl-2-(5Z,8Z,11Z,14Z-eicosatetraenoyl)-sn-glycero-3-phosphate + ADP + H(+) [RHEA:40403]
  1-hexadecanoyl-2-(9Z-octadecenoyl)-sn-glycerol + ATP = 1-hexadecanoyl-2-(9Z-octadecenoyl)-sn-glycero-3-phosphate + ADP + H(+) [RHEA:43416]
  1,2-di-(5Z,8Z,11Z,14Z)-eicosatetraenoyl-sn-glycerol + ATP = 1,2-di-(5Z,8Z,11Z,14Z)-eicosatetraenoyl-sn-glycero-3-phosphate + ADP + H(+) [RHEA:40351]
  1-hexadecanoyl-2-(5Z,8Z,11Z,14Z-eicosatetraenoyl)-sn-glycerol + ATP = 1-hexadecanoyl-2-(5Z,8Z,11Z,14Z-eicosatetraenoyl)-sn-glycero-3-phosphate + ADP + H(+) [RHEA:40335]
  1-eicosanoyl-2-(5Z,8Z,11Z,14Z)-eicosatetraenoyl-sn-glycerol + ATP = 1-eicosanoyl-2-(5Z,8Z,11Z,14Z)-eicosatetraenoyl-sn-glycero-3-phosphate + ADP + H(+) [RHEA:40331]
  1-(9Z-octadecenoyl)-2-hexadecanoyl-sn-glycerol + ATP = 1-(9Z)-octadecenoyl-2-hexadecanoyl-sn-glycero-3-phosphate + ADP + H(+) [RHEA:43420]
  1,2-ditetradecanoyl-sn-glycerol + ATP = 1,2-ditetradecanoyl-sn-glycero-3-phosphate + ADP + H(+) [RHEA:43444]
  1-octadecanoyl-2-(4Z,7Z,10Z,13Z,16Z,19Z-docosahexaenoyl)-sn-glycerol + ATP = 1-octadecanoyl-2-(4Z,7Z,10Z,13Z,16Z,19Z-docosahexaenoyl)-sn-glycero-3-phosphate + ADP + H(+) [RHEA:40359]
  1-octadecanoyl-2-(9Z-octadecenoyl)-sn-glycerol + ATP = 1-octadecanoyl-2-(9Z-octadecenoyl)-sn-glycero-3-phosphate + ADP + H(+) [RHEA:43424]
Member: diacylglycerol kinase (ATP) (EC 2.7.1.107); alkylglycerol kinase (EC 2.7.1.93). Genes: DGKZ (A0A3Q7TX38)
  a 1,2-diacyl-sn-glycerol + ATP = a 1,2-diacyl-sn-glycero-3-phosphate + ADP + H(+) [RHEA:10272]
  1,2-di-(9Z-octadecenoyl)-sn-glycerol + ATP = 1,2-di-(9Z-octadecenoyl)-sn-glycero-3-phosphate + ADP + H(+) [RHEA:40327]
  1-octadecanoyl-2-(5Z,8Z,11Z,14Z-eicosatetraenoyl)-sn-glycerol + ATP = 1-octadecanoyl-2-(5Z,8Z,11Z,14Z-eicosatetraenoyl)-sn-glycero-3-phosphate + ADP + H(+) [RHEA:40323]
  1,2-didecanoyl-sn-glycerol + ATP = 1,2-didecanoyl-sn-glycero-3-phosphate + ADP + H(+) [RHEA:43428]
  1-O-alkyl-2-acyl-sn-glycerol + ATP = 1-O-alkyl-2-acyl-sn-glycero-3-phosphate + ADP + H(+) [RHEA:44072]
  a 1-O-alkyl-sn-glycerol + ATP = a 1-O-alkyl-sn-glycero-3-phosphate + ADP + H(+) [RHEA:16937]
  1-O-hexadecyl-2-acetyl-sn-glycerol + ATP = 1-O-hexadecyl-2-acetyl-sn-glycero-3-phosphate + ADP + H(+) [RHEA:41676]
  1-O-hexadecyl-sn-glycerol + ATP = 1-O-hexadecyl-sn-glycero-3-phosphate + ADP + H(+) [RHEA:41672]
  1-O-hexadecyl-2-(5Z,8Z,11Z,14Z-eicosatetraenoyl)-sn-glycerol + ATP = 1-O-hexadecyl-2-(5Z,8Z,11Z,14Z-eicosatetraenoyl)-sn-glycero-3-phosphate + ADP + H(+) [RHEA:40403]
  1-hexadecanoyl-2-(9Z-octadecenoyl)-sn-glycerol + ATP = 1-hexadecanoyl-2-(9Z-octadecenoyl)-sn-glycero-3-phosphate + ADP + H(+) [RHEA:43416]
  1-O-hexadecyl-2-(9Z-octadecenoyl)-sn-glycerol + ATP = 1-O-hexadecyl-2-(9Z-octadecenoyl)-sn-glycero-3-phosphate + ADP + H(+) [RHEA:40407]
  1-hexadecanoyl-2-(5Z,8Z,11Z,14Z-eicosatetraenoyl)-sn-glycerol + ATP = 1-hexadecanoyl-2-(5Z,8Z,11Z,14Z-eicosatetraenoyl)-sn-glycero-3-phosphate + ADP + H(+) [RHEA:40335]
  1-eicosanoyl-2-(5Z,8Z,11Z,14Z)-eicosatetraenoyl-sn-glycerol + ATP = 1-eicosanoyl-2-(5Z,8Z,11Z,14Z)-eicosatetraenoyl-sn-glycero-3-phosphate + ADP + H(+) [RHEA:40331]
  1,2-di-(5Z,8Z,11Z,14Z)-eicosatetraenoyl-sn-glycerol + ATP = 1,2-di-(5Z,8Z,11Z,14Z)-eicosatetraenoyl-sn-glycero-3-phosphate + ADP + H(+) [RHEA:40351]
  1-octadecanoyl-2-(4Z,7Z,10Z,13Z,16Z,19Z-docosahexaenoyl)-sn-glycerol + ATP = 1-octadecanoyl-2-(4Z,7Z,10Z,13Z,16Z,19Z-docosahexaenoyl)-sn-glycero-3-phosphate + ADP + H(+) [RHEA:40359]
  1-octadecanoyl-2-(9Z-octadecenoyl)-sn-glycerol + ATP = 1-octadecanoyl-2-(9Z-octadecenoyl)-sn-glycero-3-phosphate + ADP + H(+) [RHEA:43424]
  1,2-ditetradecanoyl-sn-glycerol + ATP = 1,2-ditetradecanoyl-sn-glycero-3-phosphate + ADP + H(+) [RHEA:43444]
  1-(9Z-octadecenoyl)-2-hexadecanoyl-sn-glycerol + ATP = 1-(9Z)-octadecenoyl-2-hexadecanoyl-sn-glycero-3-phosphate + ADP + H(+) [RHEA:43420]
Member: diacylglycerol kinase (ATP) (EC 2.7.1.107). Genes: DGKD (A0A3Q7TL50)
  1,2-di-(9Z-octadecenoyl)-sn-glycerol + ATP = 1,2-di-(9Z-octadecenoyl)-sn-glycero-3-phosphate + ADP + H(+) [RHEA:40327]
  a 1,2-diacyl-sn-glycerol + ATP = a 1,2-diacyl-sn-glycero-3-phosphate + ADP + H(+) [RHEA:10272]
Member: diacylglycerol kinase (ATP) (EC 2.7.1.107). Genes: DGKG (A0A3Q7SM24)
  1,2-di-(9Z-octadecenoyl)-sn-glycerol + ATP = 1,2-di-(9Z-octadecenoyl)-sn-glycero-3-phosphate + ADP + H(+) [RHEA:40327]
  a 1,2-diacyl-sn-glycerol + ATP = a 1,2-diacyl-sn-glycero-3-phosphate + ADP + H(+) [RHEA:10272]
  1-octadecanoyl-2-(5Z,8Z,11Z,14Z-eicosatetraenoyl)-sn-glycerol + ATP = 1-octadecanoyl-2-(5Z,8Z,11Z,14Z-eicosatetraenoyl)-sn-glycero-3-phosphate + ADP + H(+) [RHEA:40323]
  1,2-didecanoyl-sn-glycerol + ATP = 1,2-didecanoyl-sn-glycero-3-phosphate + ADP + H(+) [RHEA:43428]
Member: diacylglycerol kinase (ATP) (EC 2.7.1.107); alkylglycerol kinase (EC 2.7.1.93). Genes: DGKZ (A0A3Q7TEV2)
  1,2-di-(9Z-octadecenoyl)-sn-glycerol + ATP = 1,2-di-(9Z-octadecenoyl)-sn-glycero-3-phosphate + ADP + H(+) [RHEA:40327]
  a 1,2-diacyl-sn-glycerol + ATP = a 1,2-diacyl-sn-glycero-3-phosphate + ADP + H(+) [RHEA:10272]
  1-octadecanoyl-2-(5Z,8Z,11Z,14Z-eicosatetraenoyl)-sn-glycerol + ATP = 1-octadecanoyl-2-(5Z,8Z,11Z,14Z-eicosatetraenoyl)-sn-glycero-3-phosphate + ADP + H(+) [RHEA:40323]
  1,2-didecanoyl-sn-glycerol + ATP = 1,2-didecanoyl-sn-glycero-3-phosphate + ADP + H(+) [RHEA:43428]
  1-O-hexadecyl-sn-glycerol + ATP = 1-O-hexadecyl-sn-glycero-3-phosphate + ADP + H(+) [RHEA:41672]
  a 1-O-alkyl-sn-glycerol + ATP = a 1-O-alkyl-sn-glycero-3-phosphate + ADP + H(+) [RHEA:16937]
  1-O-hexadecyl-2-acetyl-sn-glycerol + ATP = 1-O-hexadecyl-2-acetyl-sn-glycero-3-phosphate + ADP + H(+) [RHEA:41676]
  1-O-alkyl-2-acyl-sn-glycerol + ATP = 1-O-alkyl-2-acyl-sn-glycero-3-phosphate + ADP + H(+) [RHEA:44072]
  1-O-hexadecyl-2-(9Z-octadecenoyl)-sn-glycerol + ATP = 1-O-hexadecyl-2-(9Z-octadecenoyl)-sn-glycero-3-phosphate + ADP + H(+) [RHEA:40407]
  1-O-hexadecyl-2-(5Z,8Z,11Z,14Z-eicosatetraenoyl)-sn-glycerol + ATP = 1-O-hexadecyl-2-(5Z,8Z,11Z,14Z-eicosatetraenoyl)-sn-glycero-3-phosphate + ADP + H(+) [RHEA:40403]
  1-hexadecanoyl-2-(9Z-octadecenoyl)-sn-glycerol + ATP = 1-hexadecanoyl-2-(9Z-octadecenoyl)-sn-glycero-3-phosphate + ADP + H(+) [RHEA:43416]
  1,2-di-(5Z,8Z,11Z,14Z)-eicosatetraenoyl-sn-glycerol + ATP = 1,2-di-(5Z,8Z,11Z,14Z)-eicosatetraenoyl-sn-glycero-3-phosphate + ADP + H(+) [RHEA:40351]
  1-hexadecanoyl-2-(5Z,8Z,11Z,14Z-eicosatetraenoyl)-sn-glycerol + ATP = 1-hexadecanoyl-2-(5Z,8Z,11Z,14Z-eicosatetraenoyl)-sn-glycero-3-phosphate + ADP + H(+) [RHEA:40335]
  1-eicosanoyl-2-(5Z,8Z,11Z,14Z)-eicosatetraenoyl-sn-glycerol + ATP = 1-eicosanoyl-2-(5Z,8Z,11Z,14Z)-eicosatetraenoyl-sn-glycero-3-phosphate + ADP + H(+) [RHEA:40331]
  1-(9Z-octadecenoyl)-2-hexadecanoyl-sn-glycerol + ATP = 1-(9Z)-octadecenoyl-2-hexadecanoyl-sn-glycero-3-phosphate + ADP + H(+) [RHEA:43420]
  1,2-ditetradecanoyl-sn-glycerol + ATP = 1,2-ditetradecanoyl-sn-glycero-3-phosphate + ADP + H(+) [RHEA:43444]
  1-octadecanoyl-2-(4Z,7Z,10Z,13Z,16Z,19Z-docosahexaenoyl)-sn-glycerol + ATP = 1-octadecanoyl-2-(4Z,7Z,10Z,13Z,16Z,19Z-docosahexaenoyl)-sn-glycero-3-phosphate + ADP + H(+) [RHEA:40359]
  1-octadecanoyl-2-(9Z-octadecenoyl)-sn-glycerol + ATP = 1-octadecanoyl-2-(9Z-octadecenoyl)-sn-glycero-3-phosphate + ADP + H(+) [RHEA:43424]
Member: diacylglycerol kinase (ATP) (EC 2.7.1.107); alkylglycerol kinase (EC 2.7.1.93). Genes: DGKZ (A0A3Q7SSX5)
  1,2-di-(9Z-octadecenoyl)-sn-glycerol + ATP = 1,2-di-(9Z-octadecenoyl)-sn-glycero-3-phosphate + ADP + H(+) [RHEA:40327]
  a 1,2-diacyl-sn-glycerol + ATP = a 1,2-diacyl-sn-glycero-3-phosphate + ADP + H(+) [RHEA:10272]
  1-octadecanoyl-2-(5Z,8Z,11Z,14Z-eicosatetraenoyl)-sn-glycerol + ATP = 1-octadecanoyl-2-(5Z,8Z,11Z,14Z-eicosatetraenoyl)-sn-glycero-3-phosphate + ADP + H(+) [RHEA:40323]
  1,2-didecanoyl-sn-glycerol + ATP = 1,2-didecanoyl-sn-glycero-3-phosphate + ADP + H(+) [RHEA:43428]
  1-O-hexadecyl-sn-glycerol + ATP = 1-O-hexadecyl-sn-glycero-3-phosphate + ADP + H(+) [RHEA:41672]
  1-O-alkyl-2-acyl-sn-glycerol + ATP = 1-O-alkyl-2-acyl-sn-glycero-3-phosphate + ADP + H(+) [RHEA:44072]
  1-O-hexadecyl-2-acetyl-sn-glycerol + ATP = 1-O-hexadecyl-2-acetyl-sn-glycero-3-phosphate + ADP + H(+) [RHEA:41676]
  a 1-O-alkyl-sn-glycerol + ATP = a 1-O-alkyl-sn-glycero-3-phosphate + ADP + H(+) [RHEA:16937]
  1-O-hexadecyl-2-(9Z-octadecenoyl)-sn-glycerol + ATP = 1-O-hexadecyl-2-(9Z-octadecenoyl)-sn-glycero-3-phosphate + ADP + H(+) [RHEA:40407]
  1-O-hexadecyl-2-(5Z,8Z,11Z,14Z-eicosatetraenoyl)-sn-glycerol + ATP = 1-O-hexadecyl-2-(5Z,8Z,11Z,14Z-eicosatetraenoyl)-sn-glycero-3-phosphate + ADP + H(+) [RHEA:40403]
  1-hexadecanoyl-2-(9Z-octadecenoyl)-sn-glycerol + ATP = 1-hexadecanoyl-2-(9Z-octadecenoyl)-sn-glycero-3-phosphate + ADP + H(+) [RHEA:43416]
  1-eicosanoyl-2-(5Z,8Z,11Z,14Z)-eicosatetraenoyl-sn-glycerol + ATP = 1-eicosanoyl-2-(5Z,8Z,11Z,14Z)-eicosatetraenoyl-sn-glycero-3-phosphate + ADP + H(+) [RHEA:40331]
  1,2-di-(5Z,8Z,11Z,14Z)-eicosatetraenoyl-sn-glycerol + ATP = 1,2-di-(5Z,8Z,11Z,14Z)-eicosatetraenoyl-sn-glycero-3-phosphate + ADP + H(+) [RHEA:40351]
  1-hexadecanoyl-2-(5Z,8Z,11Z,14Z-eicosatetraenoyl)-sn-glycerol + ATP = 1-hexadecanoyl-2-(5Z,8Z,11Z,14Z-eicosatetraenoyl)-sn-glycero-3-phosphate + ADP + H(+) [RHEA:40335]
  1,2-ditetradecanoyl-sn-glycerol + ATP = 1,2-ditetradecanoyl-sn-glycero-3-phosphate + ADP + H(+) [RHEA:43444]
  1-(9Z-octadecenoyl)-2-hexadecanoyl-sn-glycerol + ATP = 1-(9Z)-octadecenoyl-2-hexadecanoyl-sn-glycero-3-phosphate + ADP + H(+) [RHEA:43420]
  1-octadecanoyl-2-(9Z-octadecenoyl)-sn-glycerol + ATP = 1-octadecanoyl-2-(9Z-octadecenoyl)-sn-glycero-3-phosphate + ADP + H(+) [RHEA:43424]
  1-octadecanoyl-2-(4Z,7Z,10Z,13Z,16Z,19Z-docosahexaenoyl)-sn-glycerol + ATP = 1-octadecanoyl-2-(4Z,7Z,10Z,13Z,16Z,19Z-docosahexaenoyl)-sn-glycero-3-phosphate + ADP + H(+) [RHEA:40359]
Member: diacylglycerol kinase (ATP) (EC 2.7.1.107); alkylglycerol kinase (EC 2.7.1.93). Genes: DGKZ (A0A3Q7SG83)
  1,2-di-(9Z-octadecenoyl)-sn-glycerol + ATP = 1,2-di-(9Z-octadecenoyl)-sn-glycero-3-phosphate + ADP + H(+) [RHEA:40327]
  a 1,2-diacyl-sn-glycerol + ATP = a 1,2-diacyl-sn-glycero-3-phosphate + ADP + H(+) [RHEA:10272]
  1-octadecanoyl-2-(5Z,8Z,11Z,14Z-eicosatetraenoyl)-sn-glycerol + ATP = 1-octadecanoyl-2-(5Z,8Z,11Z,14Z-eicosatetraenoyl)-sn-glycero-3-phosphate + ADP + H(+) [RHEA:40323]
  1,2-didecanoyl-sn-glycerol + ATP = 1,2-didecanoyl-sn-glycero-3-phosphate + ADP + H(+) [RHEA:43428]
  1-O-alkyl-2-acyl-sn-glycerol + ATP = 1-O-alkyl-2-acyl-sn-glycero-3-phosphate + ADP + H(+) [RHEA:44072]
  a 1-O-alkyl-sn-glycerol + ATP = a 1-O-alkyl-sn-glycero-3-phosphate + ADP + H(+) [RHEA:16937]
  1-O-hexadecyl-sn-glycerol + ATP = 1-O-hexadecyl-sn-glycero-3-phosphate + ADP + H(+) [RHEA:41672]
  1-O-hexadecyl-2-acetyl-sn-glycerol + ATP = 1-O-hexadecyl-2-acetyl-sn-glycero-3-phosphate + ADP + H(+) [RHEA:41676]
  1-O-hexadecyl-2-(5Z,8Z,11Z,14Z-eicosatetraenoyl)-sn-glycerol + ATP = 1-O-hexadecyl-2-(5Z,8Z,11Z,14Z-eicosatetraenoyl)-sn-glycero-3-phosphate + ADP + H(+) [RHEA:40403]
  1-hexadecanoyl-2-(9Z-octadecenoyl)-sn-glycerol + ATP = 1-hexadecanoyl-2-(9Z-octadecenoyl)-sn-glycero-3-phosphate + ADP + H(+) [RHEA:43416]
  1-O-hexadecyl-2-(9Z-octadecenoyl)-sn-glycerol + ATP = 1-O-hexadecyl-2-(9Z-octadecenoyl)-sn-glycero-3-phosphate + ADP + H(+) [RHEA:40407]
  1-hexadecanoyl-2-(5Z,8Z,11Z,14Z-eicosatetraenoyl)-sn-glycerol + ATP = 1-hexadecanoyl-2-(5Z,8Z,11Z,14Z-eicosatetraenoyl)-sn-glycero-3-phosphate + ADP + H(+) [RHEA:40335]
  1,2-di-(5Z,8Z,11Z,14Z)-eicosatetraenoyl-sn-glycerol + ATP = 1,2-di-(5Z,8Z,11Z,14Z)-eicosatetraenoyl-sn-glycero-3-phosphate + ADP + H(+) [RHEA:40351]
  1-eicosanoyl-2-(5Z,8Z,11Z,14Z)-eicosatetraenoyl-sn-glycerol + ATP = 1-eicosanoyl-2-(5Z,8Z,11Z,14Z)-eicosatetraenoyl-sn-glycero-3-phosphate + ADP + H(+) [RHEA:40331]
  1-octadecanoyl-2-(9Z-octadecenoyl)-sn-glycerol + ATP = 1-octadecanoyl-2-(9Z-octadecenoyl)-sn-glycero-3-phosphate + ADP + H(+) [RHEA:43424]
  1-(9Z-octadecenoyl)-2-hexadecanoyl-sn-glycerol + ATP = 1-(9Z)-octadecenoyl-2-hexadecanoyl-sn-glycero-3-phosphate + ADP + H(+) [RHEA:43420]
  1-octadecanoyl-2-(4Z,7Z,10Z,13Z,16Z,19Z-docosahexaenoyl)-sn-glycerol + ATP = 1-octadecanoyl-2-(4Z,7Z,10Z,13Z,16Z,19Z-docosahexaenoyl)-sn-glycero-3-phosphate + ADP + H(+) [RHEA:40359]
  1,2-ditetradecanoyl-sn-glycerol + ATP = 1,2-ditetradecanoyl-sn-glycero-3-phosphate + ADP + H(+) [RHEA:43444]
